Pathway: Viral life cycle - HIV-1 - Providencia lanzhouensis
KEGG pathway plaz03250
Organism: Providencia lanzhouensis (Prokaryotes > Bacteria > Enterobacteria > Providencia)
Projected from a reference pathway through KEGG orthologs, so not all of it need apply to this organism.
Class: Genetic Information Processing > Information processing in viruses

Genes:
* ppiA (ACIH2S_01615): (GenBank) peptidylprolyl isomerase A [K03767; EC 5.2.1.8]
